Carbohydrate-active enzymes of one genome, by CAZy family (locus or protein name [GenBank protein]).
Glycoside Hydrolases (GH) in 18 proteins; GlycosylTransferases (GT) in 30 proteins; Carbohydrate Esterases (CE) in 1 proteins; Carbohydrate-Binding Modules (CBM) in 5 proteins

GH3
  LCH18_14540 (NagZ) [UBQ37359.1]
GH23
  LCH18_09725 [UBQ36496.1]
  LCH18_02105 [UBQ38224.1]
  LCH18_07540 [UBQ39209.1]
  LCH18_08415 [UBQ39375.1]
  LCH18_04345 [UBQ38622.1]
  LCH18_04330 [UBQ38619.1]
GH23+CBM50+CBM50+CBM50+CBM50+CBM50+CBM50+CBM50+CBM50
  LCH18_11115 [UBQ36753.1]
GH24
  LCH18_10290 [UBQ36601.1]
  LCH18_08370 [UBQ39367.1]
GH25
  LCH18_16130 [UBQ39511.1]
GH103
  LCH18_17090 [UBQ37821.1]
  LCH18_04715 (MltB) [UBQ38684.1]
GH108
  LCH18_09680 [UBQ39469.1]
GH153
  LCH18_04125 (PgaB) [UBQ38580.1]
GHnc
  LCH18_10330 [UBQ36609.1]
  LCH18_10595 (MltG) [UBQ36659.1]
  LCH18_04710 [UBQ38683.1]
GT2
  LCH18_01315 [UBQ38086.1]
  LCH18_01295 [UBQ38082.1]
  LCH18_01320 [UBQ38087.1]
  LCH18_02535 [UBQ38301.1]
  LCH18_02565 [UBQ38307.1]
  LCH18_09235 [UBQ36415.1]
  LCH18_16785 [UBQ37767.1]
  LCH18_01305 [UBQ38084.1]
  LCH18_01310 [UBQ38085.1]
  LCH18_17320 [UBQ39572.1]
  LCH18_04115 (PgaC) [UBQ38579.1]
GT4
  LCH18_16845 [UBQ37779.1]
  LCH18_16840 [UBQ37778.1]
  LCH18_02380 [UBQ38272.1]
  LCH18_01330 [UBQ38089.1]
  LCH18_16835 [UBQ37777.1]
GT19
  LCH18_08690 (LpxB) [UBQ36318.1]
GT20
  LCH18_17330 [UBQ39574.1]
GT25
  LCH18_02530 [UBQ38300.1]
  LCH18_02525 [UBQ39411.1]
GT28
  LCH18_00650 (MurG) [UBQ37966.1]
GT30
  LCH18_00765 [UBQ37989.1]
GT51
  LCH18_01210 (PonA) [UBQ38065.1]
  LCH18_11775 (MtgA) [UBQ36869.1]
  LCH18_04905 (MrcB) [UBQ38719.1]
GT102+GT103
  LCH18_02560 (fragment) [UBQ38306.1]
GT119
  LCH18_06280 (RodA) [UBQ38972.1]
  LCH18_15905 (FtsW) [UBQ37610.1]
GT121
  LCH18_16925 [UBQ37794.1]
CE11
  LCH18_00680 (LpxC) [UBQ37972.1]
CBM50
  LCH18_03460 (LysM) [UBQ38468.1]
  LCH18_16205 [UBQ37662.1]
  LCH18_11160 [UBQ36762.1]
CBMnc
  LCH18_06185 [UBQ39442.1]

Name of this entry: Acinetobacter johnsonii CSUSB1.